A KEGG organism pathway
Organism: Bacteroides xylanisolvens (Prokaryotes > Bacteria > Bacteroidota > Bacteroides)
Genes are placed on KEGG's reference pathway by orthology. The organism may not use every step.

[Reaction sequence 1]
(1) 3-Phospho-D-glycerate <=> 3-Phosphonooxypyruvate. 3-Phospho-D-glycerate + NAD+ <=> 3-Phosphonooxypyruvate + NADH + H+ (R01513, EC 1.1.1.95). Catalysed by D-3-phosphoglycerate dehydrogenase / 2-oxoglutarate reductase: BXY_07310.
(2) 3-Phosphonooxypyruvate <=> O-Phospho-L-serine. O-Phospho-L-serine + 2-Oxoglutarate <=> 3-Phosphonooxypyruvate + L-Glutamate (R04173, EC 2.6.1.52). Catalysed by phosphoserine aminotransferase: BXY_07320.
(3) O-Phospho-L-serine => L-Serine. O-Phospho-L-serine + H2O <=> L-Serine + Orthophosphate (R00582, EC 3.1.3.3). Catalysed by phosphoserine phosphatase: BXY_05450.

[Reaction sequence 2 (genes listed for only part of it)]
(1) L-Aspartate => 4-Phospho-L-aspartate. ATP + L-Aspartate <=> ADP + 4-Phospho-L-aspartate (R00480, EC 2.7.2.4). Catalysed by aspartate kinase: BXY_17410, BXY_43490; bifunctional aspartokinase / homoserine dehydrogenase 1: BXY_09910.
(2) 4-Phospho-L-aspartate => L-Aspartate 4-semialdehyde. L-Aspartate 4-semialdehyde + Orthophosphate + NADP+ <=> 4-Phospho-L-aspartate + NADPH + H+ (R02291, EC 1.2.1.11). Catalysed by aspartate-semialdehyde dehydrogenase: BXY_29550.
(3) L-Aspartate 4-semialdehyde <=> L-Homoserine. L-Homoserine + NAD+ <=> L-Aspartate 4-semialdehyde + NADH + H+ (R01773, EC 1.1.1.3). Catalysed by bifunctional aspartokinase / homoserine dehydrogenase 1: BXY_09910. Alternatively: L-Homoserine + NADP+ <=> L-Aspartate 4-semialdehyde + NADPH + H+ (R01775, EC 1.1.1.3). Catalysed by bifunctional aspartokinase / homoserine dehydrogenase 1: BXY_09910.
(4) L-Homoserine => O-Phospho-L-homoserine. Reaction R01771. No gene is listed for this step.
(5) O-Phospho-L-homoserine => L-Threonine. O-Phospho-L-homoserine + H2O <=> L-Threonine + Orthophosphate (R01466, EC 4.2.3.1). Catalysed by threonine synthase: BXY_09930.

[Reaction sequence 3 (genes listed for only part of it)]
(1) Glycine + Lipoylprotein => [Protein]-S8-aminomethyldihydrolipoyllysine + CO2. Reaction R03425. No gene is listed for this step.
(2) [Protein]-S8-aminomethyldihydrolipoyllysine + Tetrahydrofolate <=> Dihydrolipoylprotein + 5,10-Methylenetetrahydrofolate + Ammonia (R04125, EC 2.1.2.10). Catalysed by glycine cleavage system T protein (aminomethyltransferase): BXY_36950.
(3) Dihydrolipoylprotein => Lipoylprotein. Dihydrolipoylprotein + NAD+ <=> Lipoylprotein + NADH + H+ (R03815, EC 1.8.1.4). Catalysed by dihydrolipoyl dehydrogenase: BXY_15190, BXY_23280.
(4) From the substrate of step 2: Glycine + Tetrahydrofolate => Ammonia + 5,10-Methylenetetrahydrofolate. Glycine + Tetrahydrofolate + NAD+ <=> 5,10-Methylenetetrahydrofolate + Ammonia + CO2 + NADH + H+ (R01221, EC 1.4.1.27). Catalysed by dihydrolipoyl dehydrogenase: BXY_15190, BXY_23280; glycine cleavage system T protein (aminomethyltransferase): BXY_36950; glycine cleavage system H protein: BXY_17030.

[Further reactions]
Glycine <=> L-Serine. 5,10-Methylenetetrahydrofolate + Glycine + H2O <=> Tetrahydrofolate + L-Serine (R00945, EC 2.1.2.1). Catalysed by glycine hydroxymethyltransferase: BXY_02890.
L-Serine => Pyruvate. L-Serine <=> Pyruvate + Ammonia (R00220, EC 4.3.1.17). Catalysed by L-serine dehydratase: BXY_38040.
L-Threonine <=> Glycine. L-Threonine <=> Glycine + Acetaldehyde (R00751, EC 4.1.2.48). Catalysed by threonine aldolase: BXY_14670.
Glycine <=> L-2-Amino-3-oxobutanoic acid. Acetyl-CoA + Glycine <=> CoA + L-2-Amino-3-oxobutanoic acid (R00371, EC 2.3.1.29). Catalysed by glycine C-acetyltransferase: BXY_43430.
Glycine <=> L-Allothreonine. L-Allothreonine <=> Glycine + Acetaldehyde (R06171, EC 4.1.2.48). Catalysed by threonine aldolase: BXY_14670.
L-Allothreonine => L-2-Amino-3-oxobutanoic acid. L-Allothreonine + NADP+ <=> L-2-Amino-3-oxobutanoic acid + NADPH + H+ (R10851, EC 1.1.1.381). Catalysed by 3-hydroxy acid dehydrogenase / malonic semialdehyde reductase: BXY_16250.
L-Serine => Phosphatidylserine. CDP-diacylglycerol + L-Serine <=> CMP + Phosphatidylserine (R01800, EC 2.7.8.8). Catalysed by CDP-diacylglycerol---serine O-phosphatidyltransferase: BXY_10770.
L-Serine => L-Tryptophan. L-Serine + Indoleglycerol phosphate <=> L-Tryptophan + D-Glyceraldehyde 3-phosphate + H2O (R02722, EC 4.2.1.20). Catalysed by tryptophan synthase alpha chain: BXY_00890; tryptophan synthase beta chain: BXY_00950; tryptophan synthase beta chain: BXY_37720.
D-Glycerate <=> Hydroxypyruvate. D-Glycerate + NAD+ <=> Hydroxypyruvate + NADH + H+ (R01388, EC 1.1.1.29). Catalysed by glycerate dehydrogenase: BXY_07900.
D-Glycerate => 2-Phospho-D-glycerate. D-Glycerate + ATP <=> 2-Phospho-D-glycerate + ADP (R08572, EC 2.7.1.165). Catalysed by glycerate 2-kinase: BXY_19440.
2-Phospho-D-glycerate <=> 3-Phospho-D-glycerate (R01518, EC 5.4.2.11, 5.4.2.12). Catalysed by 2,3-bisphosphoglycerate-dependent phosphoglycerate mutase: BXY_46520; 2,3-bisphosphoglycerate-independent phosphoglycerate mutase: BXY_27430; 2,3-bisphosphoglycerate-independent phosphoglycerate mutase: BXY_09920.

Name of this pathway: Glycine, serine and threonine metabolism - Bacteroides xylanisolvens
KEGG pathway bxy00260
Class: Metabolism > Amino acid metabolism

[Modules complete in this genome]
Serine biosynthesis, glycerate-3P => serine (M00020)
